Chorismate biosynthesis in Thermogutta terrifontis

Class: Metabolic intermediate biosynthesis. Proteins placed by automatic annotation (unreviewed entries).

Sub-pathway: chorismate from D-erythrose 4-phosphate and phosphoenolpyruvate
Step 2 of 7: 3-dehydroquinate synthase (EC 4.2.3.4). Genes: aroB (THTE_2615, A0A286RGY9)
  7-phospho-2-dehydro-3-deoxy-D-arabino-heptonate = 3-dehydroquinate + phosphate [RHEA:21968]
Step 3 of 7: 3-dehydroquinate dehydratase (EC 4.2.1.10); shikimate dehydrogenase (NADP(+)) (EC 1.1.1.25). Genes: aroD (THTE_4188, A0A286RLE1)
  3-dehydroquinate = 3-dehydroshikimate + H2O [RHEA:21096]
  shikimate + NADP(+) = 3-dehydroshikimate + NADPH + H(+) [RHEA:17737]
Step 5 of 7: shikimate kinase (EC 2.7.1.71). Genes: aroK (THTE_0601, A0A286RB70)
  shikimate + ATP = 3-phosphoshikimate + ADP + H(+) [RHEA:13121]
Step 6 of 7: 3-phosphoshikimate 1-carboxyvinyltransferase (EC 2.5.1.19). Genes: aroA (THTE_0359, A0A286RAI4)
  3-phosphoshikimate + phosphoenolpyruvate = 5-O-(1-carboxyvinyl)-3-phosphoshikimate + phosphate [RHEA:21256]

Not placed at a step:
Other members. Genes: THTE_3797 (A0A286RKD3)
